RNA polymerase - Klebsiella huaxiensis
KEGG pathway klw03020
Organism: Klebsiella huaxiensis (Prokaryotes > Bacteria > Enterobacteria > Klebsiella)
The steps and any description are KEGG's general ones. This genome's genes are matched to them by orthology.
Class: Genetic Information Processing > Transcription

Genes
* rpoB (DA718_27875): DNA-directed RNA polymerase subunit beta [K03043; EC 2.7.7.6]
* rpoC (DA718_27870): DNA-directed RNA polymerase subunit beta' [K03046; EC 2.7.7.6]
* DA718_02640: DNA-directed RNA polymerase subunit alpha [K03040; EC 2.7.7.6]
* DA718_00700: DNA-directed RNA polymerase subunit omega [K03060; EC 2.7.7.6]
